Urea degradation in Mycolicibacterium fluoranthenivorans

Class: Nitrogen metabolism. Proteins placed by automatic annotation (unreviewed entries).

Sub-pathway: CO(2) and NH(3) from urea (urease route)
Step 1 of 1: urease (EC 3.5.1.5). Genes: ureA (FHU31_003418, A0A1G4WQG1), ureB (FHU31_003417, A0A7X5ZDU4), ureC (FHU31_003416, A0A7X5ZDV9)
  urea + 2 H2O + H(+) = hydrogencarbonate + 2 NH4(+) [RHEA:20557]
